EMBL GEMs Lysinibacillus sinduriensis BLB 1 JCM 15800: Cofactor and Prosthetic Group Biosynthesis
Organism: Lysinibacillus sinduriensis BLB 1 JCM 15800
97 reactions and 94 genes.
The model file names no subsystems; reactions are grouped by the subsystem or pathway that their identifiers have in BiGG, VMH, KEGG or MetaCyc, so a group may be only a fragment of its pathway.

1. Acyl-carrier protein synthase (ACPS1), EC 2.7.8.7
   Apoprotein + Coenzyme A -> Acyl carrier protein + H+ + Adenosine 3',5'-bisphosphate  (cytosol)
   Genes: WP_036200455.1

2. 4-amino-4-deoxychorismate synthase (ADCS), EC 2.6.1.85
   Chorismate + L-Glutamine -> 4-amino-4-deoxychorismate + L-Glutamate  (cytosol)
   Genes: WP_036201364.1

3. 4-aminobenzoate synthase (ADCL), EC 4.1.3.38
   4-amino-4-deoxychorismate -> 4-Aminobenzoate + H+ + Pyruvate  (cytosol)
   Genes: WP_036201364.1 or WP_036202297.1

4. 1-deoxy-D-xylulose 5-phosphate synthase (DXPS), EC 2.2.1.7
   Glyceraldehyde 3-phosphate + H+ + Pyruvate -> CO2 + 1-deoxy-D-xylulose 5-phosphate  (cytosol)
   Genes: WP_036202058.1

5. 1-deoxy-D-xylulose reductoisomerase (DXPRIi), EC 1.1.1.267
   1-deoxy-D-xylulose 5-phosphate + H+ + Nicotinamide adenine dinucleotide phosphate - reduced -> 2-C-methyl-D-erythritol 4-phosphate + Nicotinamide adenine dinucleotide phosphate  (cytosol)
   Genes: WP_036203077.1

6. 2-C-methyl-D-erythritol 4-phosphate cytidylyltransferase (MEPCT), EC 2.7.7.60
   2-C-methyl-D-erythritol 4-phosphate + CTP + H+ -> 4-(cytidine 5'-diphospho)-2-C-methyl-D-erythritol + Diphosphate  (cytosol)
   Genes: WP_036200789.1

7. 4-(cytidine 5'-diphospho)-2-C-methyl-D-erythritol kinase (CDPMEK), EC 2.7.1.148
   4-(cytidine 5'-diphospho)-2-C-methyl-D-erythritol + ATP -> 2-phospho-4-(cytidine 5'-diphospho)-2-C-methyl-D-erythritol + ADP + H+  (cytosol)
   Genes: WP_036197867.1

8. 2-C-methyl-D-erythritol 2,4-cyclodiphosphate synthase (MECDPS), EC 4.6.1.12
   2-phospho-4-(cytidine 5'-diphospho)-2-C-methyl-D-erythritol -> 2-C-methyl-D-erythritol 2,4-cyclodiphosphate + CMP  (cytosol)
   Genes: WP_036200788.1

9. 2C-methyl-D-erythritol 2,4 cyclodiphosphate dehydratase (MECDPDH2)
   2-C-methyl-D-erythritol 2,4-cyclodiphosphate + Nicotinamide adenine dinucleotide - reduced -> 1-hydroxy-2-methyl-2-(E)-butenyl 4-diphosphate + H2O + Nicotinamide adenine dinucleotide  (cytosol)
   Genes: WP_036201881.1

10. 1-hydroxy-2-methyl-2-(E)-butenyl 4-diphosphate reductase (dmpp) (DMPPS), EC 1.17.1.2
   H+ + 1-hydroxy-2-methyl-2-(E)-butenyl 4-diphosphate + Nicotinamide adenine dinucleotide - reduced -> Dimethylallyl diphosphate + H2O + Nicotinamide adenine dinucleotide  (cytosol)
   Genes: WP_036201826.1 or WP_036203606.1

11. Dimethylallyltranstransferase (DMATT), EC 2.5.1.1
   Dimethylallyl diphosphate + Isopentenyl diphosphate -> Geranyl diphosphate + Diphosphate  (cytosol)
   Genes: WP_036198869.1 or WP_036202056.1

12. Geranyltranstransferase (GRTT), EC 2.5.1.10
   Geranyl diphosphate + Isopentenyl diphosphate -> Farnesyl diphosphate + Diphosphate  (cytosol)
   Genes: WP_036198869.1 or WP_036202056.1

13. Octaprenyl pyrophosphate synthase (OCTDPS), EC 2.5.1.90
   Farnesyl diphosphate + 5 Isopentenyl diphosphate -> All-trans-Octaprenyl diphosphate + 5 Diphosphate  (cytosol)

14. 1,4-dihydroxy-2-naphthoate octaprenyltransferase (DHNAOT)
   1,4-Dihydroxy-2-naphthoate + All-trans-Octaprenyl diphosphate -> 2-Demethylmenaquinone 8 + CO2 + H+ + Diphosphate  (cytosol)

15. S-adenosylmethione:2-demethylmenaquinone methyltransferase (AMMQT8_2)
   2-Demethylmenaquinone 8 + S-Adenosyl-L-methionine -> S-Adenosyl-L-homocysteine + H+ + Menaquinone 8  (cytosol)
   Genes: WP_052130149.1

16. Isopentenyl-diphosphate D-isomerase (IPDDI), EC 5.3.3.2
   Isopentenyl diphosphate <-> Dimethylallyl diphosphate  (cytosol)
   Genes: WP_084591213.1

17. 1-hydroxy-2-methyl-2-(E)-butenyl 4-diphosphate reductase (ipdp) (IPDPS), EC 1.17.1.2
   H+ + 1-hydroxy-2-methyl-2-(E)-butenyl 4-diphosphate + Nicotinamide adenine dinucleotide - reduced -> H2O + Isopentenyl diphosphate + Nicotinamide adenine dinucleotide  (cytosol)
   Genes: WP_036201826.1 or WP_036203606.1

18. Thiazole phosphate synthesis (THZPSN)
   ATP + L-Cysteine + 1-deoxy-D-xylulose 5-phosphate + L-Tyrosine -> 4-Methyl-5-(2-phosphoethyl)-thiazole + L-Alanine + AMP + CO2 + H+ + H2O + Diphosphate + 4-Hydroxy-benzyl alcohol  (cytosol)
   Genes: WP_036198619.1 and WP_036201749.1

19. Thiamine-phosphate diphosphorylase (TMPPP), EC 2.5.1.3
   2-Methyl-4-amino-5-hydroxymethylpyrimidine diphosphate + 4-Methyl-5-(2-phosphoethyl)-thiazole + H+ -> Diphosphate + Thiamin monophosphate  (cytosol)
   Genes: WP_036198560.1 or WP_036200703.1 or WP_036200705.1

20. Thiamine-phosphate kinase (TMPK), EC 2.7.4.16
   ATP + Thiamin monophosphate -> ADP + Thiamine diphosphate  (cytosol)
   Genes: WP_036198619.1

21. Thiamin pyrophosphatase (TDP), EC 3.6.1.15
   H2O + Thiamine diphosphate -> H+ + Phosphate + Thiamin monophosphate  (cytosol)
   Genes: WP_036197363.1

22. Thiazole phosphate synthesis (THZPSN3)
   ATP + Dehydroglycine + 1-deoxy-D-xylulose 5-phosphate + H+ + IscS with bound sulfur + Nicotinamide adenine dinucleotide phosphate - reduced -> 4-Methyl-5-(2-phosphoethyl)-thiazole + AMP + CO2 + 2 H2O + IscS sulfur acceptor protein + Nicotinamide adenine dinucleotide phosphate + Diphosphate  (cytosol)
   Genes: (WP_036197288.1 and WP_036198560.1 and WP_036198563.1 and WP_036201753.1) or (WP_036198560.1 and WP_036198563.1 and WP_036198565.1 and WP_036201753.1)

23. ISC Cysteine desulfuration (ICYSDS)
   L-Cysteine + IscS sulfur acceptor protein -> L-Alanine + IscS with bound sulfur  (cytosol)
   Genes: WP_036201753.1

24. ISC [2Fe-2S] regeneration (I2FE2SR)
   [2Fe-1S] desulfurated iron-sulfur cluster + IscS with bound sulfur + IscU scaffold protein -> 4 H+ + IscS sulfur acceptor protein + IscU with bound [2Fe-2S] cluster  (cytosol)
   Genes: (WP_036201050.1 and WP_036201753.1) or (WP_036201113.1 and WP_036201753.1)

25. ISC [2Fe-2S] Synthesis II (I2FE2SS2)
   Flavin adenine dinucleotide reduced + 2 Fe2+ + 2 IscS with bound sulfur + IscU with bound [2Fe-2S] cluster -> Flavin adenine dinucleotide oxidized + 6 H+ + 2 IscS sulfur acceptor protein + IscU with two bound [2Fe-2S] clusters  (cytosol)
   Genes: WP_036201050.1 and WP_036201753.1

26. ISC [4Fe-4S] Reduction (I4FE4SR)
   Flavin adenine dinucleotide reduced + 2 H+ + IscU with two bound [2Fe-2S] clusters -> Flavin adenine dinucleotide oxidized + IscU with bound [4Fe-4S] cluster  (cytosol)
   Genes: WP_036201113.1 or (WP_036201050.1 and WP_036201753.1)

27. ISC [4Fe-4S] Transfer (I4FE4ST)
   4 H+ + IscU with bound [4Fe-4S] cluster -> [4Fe-4S] iron-sulfur cluster + IscU scaffold protein  (cytosol)
   Genes: (WP_036201047.1 and WP_036201113.1) or (WP_036201050.1 and WP_036201753.1)

28. Lipoate synthase (LIPOS)
   [4Fe-4S] iron-sulfur cluster + 2 S-Adenosyl-L-methionine + H+ + Nicotinamide adenine dinucleotide + Octanoate (protein bound) -> [2Fe-2S] iron-sulfur cluster + 2 5'-Deoxyadenosine + 2 Fe2+ + Lipoate (protein bound) + 2 L-Methionine + Nicotinamide adenine dinucleotide - reduced  (cytosol)
   Genes: WP_036201066.1

29. Biotin synthase (BTS5)
   [2Fe-2S] iron-sulfur cluster + S-Adenosyl-L-methionine + Dethiobiotin -> [2Fe-1S] desulfurated iron-sulfur cluster + Biotin + 5'-Deoxyadenosine + H+ + L-Methionine  (cytosol)

30. Biotin synthase (BTS3r), EC 2.8.1.6
   Dethiobiotin + 2 Sulfur <-> Biotin + Hydrogen sulfide  (cytosol)

31. 5'-deoxyadenosine nuclosidase (5DOAN)
   5'-Deoxyadenosine + H2O -> 5'-deoxyribose + Adenine  (cytosol)

32. Ferrochelatase (FCLT), EC 4.99.1.1
   Fe2+ + Protoporphyrin -> 2 H+ + Protoheme  (cytosol)

33. ISC [2Fe-2S] Transfer (I2FE2ST)
   4 H+ + IscU with bound [2Fe-2S] cluster -> [2Fe-2S] iron-sulfur cluster + IscU scaffold protein  (cytosol)
   Genes: (WP_036201047.1 and WP_036201113.1) or (WP_036201050.1 and WP_036201753.1)

34. Dihydrofolate synthase (DHFS), EC 6.3.2.17
   ATP + Dihydropteroate + L-Glutamate -> ADP + 7,8-Dihydrofolate + H+ + Phosphate  (cytosol)
   Genes: WP_036201715.1

35. Dihydrofolate reductase (DHFR), EC 1.5.1.3
   7,8-Dihydrofolate + H+ + Nicotinamide adenine dinucleotide phosphate - reduced <-> Nicotinamide adenine dinucleotide phosphate + 5,6,7,8-Tetrahydrofolate  (cytosol)
   Genes: WP_036197316.1 or WP_036201677.1

36. Glutamyl-tRNA synthetase (GLUTRS), EC 6.1.1.24
   ATP + L-Glutamate + TRNA (Glu) -> AMP + L-Glutamyl-tRNA(Glu) + Diphosphate  (cytosol)
   Genes: WP_036200785.1

37. Glutamyl-tRNA reductase (GLUTRR), EC 1.2.1.70
   L-Glutamyl-tRNA(Glu) + H+ + Nicotinamide adenine dinucleotide phosphate - reduced -> L-Glutamate 1-semialdehyde + Nicotinamide adenine dinucleotide phosphate + TRNA (Glu)  (cytosol)
   Genes: WP_036201707.1

38. Glutamate-1-semialdehyde aminotransferase (G1SAT), EC 5.4.3.8
   L-Glutamate 1-semialdehyde <-> 5-Amino-4-oxopentanoate  (cytosol)
   Genes: WP_036197713.1 or WP_036201712.1

39. Porphobilinogen synthase (PPBNGS), EC 4.2.1.24
   2 5-Amino-4-oxopentanoate -> H+ + 2 H2O + Porphobilinogen  (cytosol)
   Genes: WP_036201711.1

40. Hydroxymethylbilane synthase (HMBS), EC 4.3.1.8
   H2O + 4 Porphobilinogen -> Hydroxymethylbilane + 4 Ammonium  (cytosol)
   Genes: WP_036201709.1

41. Uroporphyrinogen-III synthase (UPP3S), EC 4.2.1.75
   Hydroxymethylbilane -> H2O + Uroporphyrinogen III  (cytosol)
   Genes: WP_036201710.1 or WP_084591231.1

42. Uroporphyrinogen decarboxylase (uroporphyrinogen III) (UPPDC1), EC 4.1.1.37
   4 H+ + Uroporphyrinogen III -> 4 CO2 + Coproporphyrinogen III  (cytosol)
   Genes: WP_036200311.1

43. Coproporphyrinogen oxidase (O2 required) (CPPPGO), EC 1.3.3.3
   Coproporphyrinogen III + 2 H+ + O2 -> 2 CO2 + 2 H2O + Protoporphyrinogen IX  (cytosol)
   Genes: WP_036200265.1 or WP_036201792.1

44. Protoporphyrinogen oxidase (aerobic) (PPPGO), EC 1.3.3.4
   1.5 O2 + Protoporphyrinogen IX -> 3 H2O + Protoporphyrin  (cytosol)
   Genes: WP_036200095.1 or WP_036200415.1

45. Aspartate 1-decarboxylase (ASP1DC), EC 4.1.1.15
   L-Aspartate + H+ -> Beta-Alanine + CO2  (cytosol)
   Genes: WP_036197231.1 or WP_036203700.1

46. Pantothenate synthase (PANTS), EC 6.3.2.1
   Beta-Alanine + ATP + (R)-Pantoate -> AMP + H+ + (R)-Pantothenate + Diphosphate  (cytosol)
   Genes: WP_036203698.1

47. Pantothenate kinase (PNTK), EC 2.7.1.33
   ATP + (R)-Pantothenate -> D-4'-Phosphopantothenate + ADP + H+  (cytosol)
   Genes: WP_036197828.1 or WP_036203785.1

48. Phosphopantothenate-cysteine ligase (PPNCL2), EC 6.3.2.5
   D-4'-Phosphopantothenate + CTP + L-Cysteine -> N-((R)-4-Phosphopantothenoyl)-L-cysteine + CMP + H+ + Diphosphate  (cytosol)
   Genes: WP_036203792.1

49. Phosphopantothenoylcysteine decarboxylase (PPCDC), EC 4.1.1.36
   N-((R)-4-Phosphopantothenoyl)-L-cysteine + H+ -> CO2 + Pantetheine 4'-phosphate  (cytosol)
   Genes: WP_036203792.1 or WP_036204087.1

50. Pantetheine-phosphate adenylyltransferase (PTPATi), EC 2.7.7.3
   ATP + H+ + Pantetheine 4'-phosphate -> Dephospho-CoA + Diphosphate  (cytosol)
   Genes: WP_036202705.1

51. Dephospho-CoA kinase (DPCOAK), EC 2.7.1.24
   ATP + Dephospho-CoA -> ADP + Coenzyme A + H+  (cytosol)
   Genes: WP_036198699.1

52. Cobinamide adenyltransferase (CBIAT), EC 2.5.1.17
   ATP + Cobinamide + H+ <-> Adenosyl cobinamide + Inorganic triphosphate  (cytosol)
   Genes: WP_036203416.1

53. Cob(I)alamin adenosyltransferase (CBLAT), EC 2.5.1.17
   ATP + Cob(I)alamin + H+ <-> Adenosylcobalamin + Inorganic triphosphate  (cytosol)
   Genes: WP_036203416.1

54. Cobinamide adenyltransferase (CBIAT_DELETE)
   ATP + Cobinamide + H2O -> Adenosyl cobinamide + Phosphate + Diphosphate  (cytosol)
   Genes: WP_036203416.1

55. Cob(I)alamin adenosyltransferase (CBLAT_DELETE), EC 2.5.1.17
   ATP + Cob(I)alamin + H2O -> Adenosylcobalamin + Phosphate + Diphosphate  (cytosol)
   Genes: WP_036203416.1

56. Chorismate pyruvate lyase (CHRPL), EC 4.1.3.40
   Chorismate -> 4-Hydroxybenzoate + Pyruvate  (cytosol)
   Genes: WP_036200016.1

57. 3,4-Dihydroxy-2-butanone-4-phosphate synthase (DB4PS), EC 4.1.99.12
   D-Ribulose 5-phosphate -> 3,4-dihydroxy-2-butanone 4-phosphate + Formate + H+  (cytosol)
   Genes: WP_036202180.1 or WP_084591224.1

58. Riboflavin synthase (RBFSa), EC 2.5.1.78
   4-(1-D-Ribitylamino)-5-aminouracil + 3,4-dihydroxy-2-butanone 4-phosphate -> 6,7-Dimethyl-8-(1-D-ribityl)lumazine + 2 H2O + Phosphate  (cytosol)
   Genes: WP_036197679.1 or (WP_036197678.1 and WP_036197679.1)

59. Riboflavin synthase (RBFSb), EC 2.5.1.9
   2 6,7-Dimethyl-8-(1-D-ribityl)lumazine -> 4-(1-D-Ribitylamino)-5-aminouracil + Riboflavin  (cytosol)
   Genes: WP_036197678.1 and WP_036197679.1

60. Flavin reductase (NAD) (FLVRx), EC 1.5.1.41
   H+ + Nicotinamide adenine dinucleotide - reduced + Riboflavin -> Nicotinamide adenine dinucleotide + Reduced riboflavin  (cytosol)
   Genes: WP_036197919.1

61. Riboflavin kinase (RBFK), EC 2.7.1.26
   ATP + Riboflavin -> ADP + FMN + H+  (cytosol)
   Genes: WP_036203114.1 or WP_052130194.1

62. FMN adenylyltransferase (FMNAT), EC 2.7.7.2
   ATP + FMN + H+ -> Flavin adenine dinucleotide oxidized + Diphosphate  (cytosol)
   Genes: WP_036203114.1 or WP_052130194.1

63. FMN reductase (FMNRx), EC 1.5.1.42
   FMN + H+ + Nicotinamide adenine dinucleotide - reduced -> Reduced FMN + Nicotinamide adenine dinucleotide  (cytosol)
   Genes: WP_036198427.1 or WP_036201085.1 or WP_084591238.1

64. FMN reductase (FMNRx2), EC 1.5.1.39
   FMN + H+ + Nicotinamide adenine dinucleotide phosphate - reduced -> Reduced FMN + Nicotinamide adenine dinucleotide phosphate  (cytosol)
   Genes: WP_036201085.1 or WP_084591238.1

65. Glutathione oxidoreductase (GTHOr), EC 1.8.1.7
   Oxidized glutathione + H+ + Nicotinamide adenine dinucleotide phosphate - reduced <-> 2 Reduced glutathione + Nicotinamide adenine dinucleotide phosphate  (cytosol)

66. GTP cyclohydrolase I (GTPCI), EC 3.5.4.16
   GTP + H2O -> 2-Amino-4-hydroxy-6-(erythro-1,2,3-trihydroxypropyl)dihydropteridine triphosphate + Formate + H+  (cytosol)
   Genes: WP_036203621.1 or WP_036203972.1

67. Dihydroneopterin triphosphate pyrophosphatase (DNTPPA), EC 3.6.1.67
   2-Amino-4-hydroxy-6-(erythro-1,2,3-trihydroxypropyl)dihydropteridine triphosphate + H2O -> Dihydroneopterin monophosphate + H+ + Diphosphate  (cytosol)
   Genes: WP_036199837.1 or WP_036203573.1

68. Dihydroneopterin monophosphate dephosphorylase (DNMPPA), EC 3.6.1.-
   Dihydroneopterin monophosphate + H2O -> Dihydroneopterin + Phosphate  (cytosol)
   Genes: WP_036197363.1 or WP_036203573.1

69. GTP cyclohydrolase II (25drapp) (GTPCII2), EC 3.5.4.25
   GTP + 3 H2O -> 2,5-Diamino-6-(ribosylamino)-4-(3H)-pyrimidinone 5'-phosphate + Formate + 2 H+ + Diphosphate  (cytosol)
   Genes: WP_036202180.1

70. Diaminohydroxyphosphoribosylaminopryrimidine deaminase (25drapp) (DHPPDA2), EC 3.5.4.26
   2,5-Diamino-6-(ribosylamino)-4-(3H)-pyrimidinone 5'-phosphate + H+ + H2O -> 5-Amino-6-(5'-phosphoribosylamino)uracil + Ammonium  (cytosol)
   Genes: WP_036202371.1

71. 5-amino-6-(5-phosphoribosylamino)uracil reductase (APRAUR), EC 1.1.1.193
   5-Amino-6-(5'-phosphoribosylamino)uracil + H+ + Nicotinamide adenine dinucleotide phosphate - reduced -> 5-Amino-6-(5'-phosphoribitylamino)uracil + Nicotinamide adenine dinucleotide phosphate  (cytosol)
   Genes: WP_036202371.1

72. Pyrimidine phosphatase (PMDPHT), EC 3.1.3.-
   5-Amino-6-(5'-phosphoribitylamino)uracil + H2O -> 4-(1-D-Ribitylamino)-5-aminouracil + Phosphate  (cytosol)

73. GTP diphosphokinase (GTPDPK), EC 2.7.6.5
   ATP + GTP -> AMP + Guanosine 3'-diphosphate 5'-triphosphate + H+  (cytosol)
   Genes: WP_036201744.1 or WP_036202475.1

74. Guanosine 3'-diphosphate 5'-triphosphate 3'-diphosphatase (GDPTPDP), EC 3.1.7.2
   Guanosine 3'-diphosphate 5'-triphosphate + H2O -> GTP + Diphosphate  (cytosol)

75. Hydroxymethylpyrimidine kinase (ATP) (HMPK1), EC 2.7.1.49
   4-Amino-5-hydroxymethyl-2-methylpyrimidine + ATP -> 4-Amino-2-methyl-5-phosphomethylpyrimidine + ADP + H+  (cytosol)
   Genes: WP_036200705.1

76. Phosphomethylpyrimidine kinase (PMPK), EC 2.7.4.7
   4-Amino-2-methyl-5-phosphomethylpyrimidine + ATP -> 2-Methyl-4-amino-5-hydroxymethylpyrimidine diphosphate + ADP  (cytosol)
   Genes: WP_036200040.1 or WP_036200705.1

77. 2-Methyl-4-amino-5-hydroxymethylpyrimidine diphosphatase (2MAHMP)
   2-Methyl-4-amino-5-hydroxymethylpyrimidine diphosphate + H2O -> 4-Amino-2-methyl-5-phosphomethylpyrimidine + H+ + Phosphate  (cytosol)
   Genes: WP_036197363.1

78. Isochorismate synthase (ICHORS), EC 5.4.4.2
   Chorismate <-> Isochorismate  (cytosol)
   Genes: WP_036197348.1

79. 3-methyl-2-oxobutanoate hydroxymethyltransferase (MOHMT), EC 2.1.2.11
   3-Methyl-2-oxobutanoate + H2O + 5,10-Methylenetetrahydrofolate -> 2-Dehydropantoate + 5,6,7,8-Tetrahydrofolate  (cytosol)
   Genes: WP_036203696.1

80. 2-dehydropantoate 2-reductase (DPR), EC 1.1.1.169
   2-Dehydropantoate + H+ + Nicotinamide adenine dinucleotide phosphate - reduced -> Nicotinamide adenine dinucleotide phosphate + (R)-Pantoate  (cytosol)
   Genes: WP_036199822.1 or WP_036202726.1

81. NAD diphosphatase (NADDP), EC 3.6.1.9
   H2O + Nicotinamide adenine dinucleotide -> AMP + 2 H+ + NMN  (cytosol)
   Genes: WP_036197363.1 or WP_036198802.1

82. Nicotinamide-nucleotide adenylyltransferase (NMNAT), EC 2.7.7.18
   ATP + H+ + NMN -> Nicotinamide adenine dinucleotide + Diphosphate  (cytosol)
   Genes: WP_036201589.1 or WP_036201778.1

83. NAD kinase (NADK), EC 2.7.1.23
   ATP + Nicotinamide adenine dinucleotide -> ADP + H+ + Nicotinamide adenine dinucleotide phosphate  (cytosol)
   Genes: WP_036202478.1

84. NAD synthase (nh3) (NADS1), EC 6.3.1.5
   ATP + Deamino-NAD+ + Ammonium -> AMP + H+ + Nicotinamide adenine dinucleotide + Diphosphate  (cytosol)
   Genes: WP_036198319.1

85. Nicotinamidase (NNAM), EC 3.5.1.19
   H2O + Nicotinamide -> Nicotinate + Ammonium  (cytosol)
   Genes: WP_036198425.1 or WP_036199998.1

86. Octanoate non-lipoylated apo domain ligase (OCTNLL)
   ATP + H+ + Octanoate (n-C8:0) -> AMP + Octanoate (protein bound) + Diphosphate  (cytosol)
   Genes: WP_036200321.1

87. Ribosylnicotinamide kinase (RNMK), EC 2.7.1.22
   ATP + N Ribosylnicotinamide C11H15N2O5 -> ADP + H+ + NMN  (cytosol)
   Genes: WP_036201405.1 or WP_036201589.1

88. O-succinylbenzoate-CoA synthase (SUCBZS), EC 4.2.1.113
   2-Succinyl-6-hydroxy-2,4-cyclohexadiene-1-carboxylate -> H2O + O-Succinylbenzoate  (cytosol)
   Genes: WP_036198079.1

89. O-succinylbenzoate-CoA ligase (SUCBZL), EC 6.2.1.26
   ATP + Coenzyme A + O-Succinylbenzoate -> AMP + Diphosphate + O-Succinylbenzoyl-CoA  (cytosol)
   Genes: WP_036197356.1

90. Naphthoate synthase (NPHS), EC 4.1.3.36
   O-Succinylbenzoyl-CoA -> Coenzyme A + 1,4-Dihydroxy-2-naphthoate  (cytosol)
   Genes: WP_036197354.1

91. Tyrosine lyase (TYRL), EC 4.1.99.19
   S-Adenosyl-L-methionine + Nicotinamide adenine dinucleotide phosphate - reduced + L-Tyrosine -> P-Cresol + 5'-Deoxyadenosine + Dehydroglycine + H+ + L-Methionine + Nicotinamide adenine dinucleotide phosphate  (cytosol)
   Genes: WP_036198564.1

92. Hypothetical enyme (HYPOE), EC 3.1.3.74
   H2O + Pyridoxamine 5'-phosphate -> Phosphate + Pyridoxamine  (cytosol)
   Genes: WP_036201058.1

93. Pyridoxamine kinase (PYDAMK), EC 2.7.1.35
   ATP + Pyridoxamine -> ADP + H+ + Pyridoxamine 5'-phosphate  (cytosol)

94. Pyridoxine 5-phosphate phosphatase (PDXPP), EC 3.1.3.74
   H2O + Pyridoxine 5'-phosphate -> Phosphate + Pyridoxine  (cytosol)
   Genes: WP_036201058.1 or WP_036202430.1 or WP_036202583.1

95. Pyridoxine kinase (PYDXNK), EC 2.7.1.35
   ATP + Pyridoxine -> ADP + H+ + Pyridoxine 5'-phosphate  (cytosol)

96. Pyridoxal kinase (PYDXK), EC 2.7.1.35
   ATP + Pyridoxal -> ADP + H+ + Pyridoxal 5'-phosphate  (cytosol)

97. Pyridoxal 5-phosphate phosphatase (PYDXPP), EC 3.1.3.74
   H2O + Pyridoxal 5'-phosphate -> Phosphate + Pyridoxal  (cytosol)
   Genes: WP_036201058.1 or WP_036202430.1 or WP_036202583.1